Tetrahydrofolate interconversion in Bacteroides coprosuis DSM 18011

Class: One-carbon metabolism. Proteins placed by automatic annotation (unreviewed entries).

Member: glycine hydroxymethyltransferase (EC 2.1.2.1). Genes: glyA (Bcop_2032, F3ZSW5)
  (6R)-5,10-methylene-5,6,7,8-tetrahydrofolate + glycine + H2O = (6S)-5,6,7,8-tetrahydrofolate + L-serine [RHEA:15481]
Member: methylenetetrahydrofolate reductase (NADH) (EC 1.5.1.54); methylenetetrahydrofolate reductase [NAD(P)H] (EC 1.5.1.20). Genes: Bcop_0679 (F3ZSM3)
  (6S)-5-methyl-5,6,7,8-tetrahydrofolate + NAD(+) = (6R)-5,10-methylene-5,6,7,8-tetrahydrofolate + NADH + H(+) [RHEA:19821]
Member: formate--tetrahydrofolate ligase (EC 6.3.4.3). Genes: fhs (Bcop_2044, F3ZSX7)
  (6S)-5,6,7,8-tetrahydrofolate + formate + ATP = (6R)-10-formyltetrahydrofolate + ADP + phosphate [RHEA:20221]
Member: methylenetetrahydrofolate dehydrogenase (NADP(+)) (EC 1.5.1.5); methenyltetrahydrofolate cyclohydrolase (EC 3.5.4.9). Genes: folD (Bcop_2270, F3ZUI3)
  (6R)-5,10-methylene-5,6,7,8-tetrahydrofolate + NADP(+) = (6R)-5,10-methenyltetrahydrofolate + NADPH [RHEA:22812]
  (6R)-5,10-methenyltetrahydrofolate + H2O = (6R)-10-formyltetrahydrofolate + H(+) [RHEA:23700]
